Histidine biosynthesis in Protaetiibacter intestinalis 2DFWR-13

Genome GCF_003627075.1 (Actinomycetota); 10 of 11 orthologous groups present.

- PrsA, Phosphoribosylpyrophosphate synthetase (COG0462; EC 2.7.6.1): D7I47_RS09020 (WP_120762732.1, 324 aa)
  D-ribose 5-phosphate + ATP = 5-phospho-alpha-D-ribose 1-diphosphate + AMP + H(+)
- HisG, ATP phosphoribosyltransferase (COG0040; EC 2.4.2.17): D7I47_RS13045 (WP_120763460.1, 279 aa)
  1-(5-phospho-beta-D-ribosyl)-ATP + diphosphate = 5-phospho-alpha-D-ribose 1-diphosphate + ATP
- HisI2, Phosphoribosyl-ATP pyrophosphohydrolase (COG0140; EC 3.6.1.31): D7I47_RS13050 (WP_120763461.1, 87 aa)
  1-(5-phospho-beta-D-ribosyl)-ATP + H2O = 1-(5-phospho-beta-D-ribosyl)-5'-AMP + diphosphate + H(+)
- HisI1, Phosphoribosyl-AMP cyclohydrolase (COG0139; EC 3.5.4.19): D7I47_RS13035 (WP_120763458.1, 125 aa)
  1-(5-phospho-beta-D-ribosyl)-5'-AMP + H2O = 1-(5-phospho-beta-D-ribosyl)-5-[(5-phospho-beta-D-ribosylamino)methylideneamino]imidazole-4-carboxamide
- HisA, Phosphoribosylformimino-5-aminoimidazole carboxamide ribonucleotide (ProFAR) isomerase (COG0106; EC 5.3.1.16): D7I47_RS00010 (WP_120761147.1, 249 aa)
  1-(5-phospho-beta-D-ribosyl)-5-[(5-phospho-beta-D-ribosylamino)methylideneamino]imidazole-4-carboxamide = 5-[(5-phospho-1-deoxy-D-ribulos-1-ylimino)methylamino]-1-(5-phospho-beta-D-ribosyl)imidazole-4-carboxamide
- HisF, Imidazole glycerol-phosphate, synthase subunit (COG0107; EC 4.3.2.10): D7I47_RS13040 (WP_120763459.1, 253 aa)
  5-[(5-phospho-1-deoxy-D-ribulos-1-ylimino)methylamino]-1-(5-phospho-beta-D-ribosyl)imidazole-4-carboxamide + L-glutamine = D-erythro-1-(imidazol-4-yl)glycerol 3-phosphate + 5-amino-1-(5-phospho-beta-D-ribosyl)imidazole-4-carboxamide + L-glutamate + H(+)
- HisH, Imidazole glycerol-phosphate synthase, glutamine amidotransferase subunit (COG0118; EC 4.3.2.10): D7I47_RS00015 (WP_120761148.1, 210 aa)
  5-[(5-phospho-1-deoxy-D-ribulos-1-ylimino)methylamino]-1-(5-phospho-beta-D-ribosyl)imidazole-4-carboxamide + L-glutamine = D-erythro-1-(imidazol-4-yl)glycerol 3-phosphate + 5-amino-1-(5-phospho-beta-D-ribosyl)imidazole-4-carboxamide + L-glutamate + H(+)
- HisB2, Imidazole glycerol-phosphate dehydratase (COG0131; EC 4.2.1.19): D7I47_RS00020 (WP_120761149.1, 201 aa)
  D-erythro-1-(imidazol-4-yl)glycerol 3-phosphate = 3-(imidazol-4-yl)-2-oxopropyl phosphate + H2O
- HIS2, Histidinol phosphatase, PHP family (COG1387; EC 3.1.3.15): D7I47_RS06590 (WP_120762304.1, 238 aa)
  L-histidinol phosphate + H2O = L-histidinol + phosphate
- HisD, Histidinol dehydrogenase (COG0141; EC 1.1.1.23): D7I47_RS13650 (WP_120763565.1, 434 aa)
  L-histidinol + 2 NAD(+) + H2O = L-histidine + 2 NADH + 3 H(+)
Not found in this genome: HisB1/GmhB (COG0241)
